Organism: Marinoscillum furvescens DSM 4134. Proteins placed by automatic annotation (unreviewed entries).

Sub-pathway: GDP-L-fucose from GDP-alpha-D-mannose
Step 2 of 2: GDP-L-fucose synthase (EC 1.1.1.271). Genes: fcl (C7460_103144, A0A3D9L624)
  GDP-beta-L-fucose + NADP(+) = GDP-4-dehydro-alpha-D-rhamnose + NADPH + H(+) [RHEA:18885]

Pathway: GDP-L-fucose biosynthesis via de novo pathway (nucleotide-sugar biosynthesis) in Marinoscillum furvescens DSM 4134.
